One subsystem of KBase model GCF_000025625.1, a genome-scale metabolic model of Natrialba magadii ATCC 43099: 5 reactions and 25 genes.
The model file names no subsystems; reactions are grouped by the subsystem or pathway that their identifiers have in BiGG, VMH, KEGG or MetaCyc, so a group may be only a fragment of its pathway.

reaction | equation | compartment | EC | gene rule | PMID
(S)-3-Hydroxybutanoyl-CoA:NAD+ oxidoreductase | NAD + (S)-3-Hydroxybutyryl-CoA <-> NADH + H+ + Acetoacetyl-CoA | cytosol | 1.1.1.211, 1.1.1.35 | NMAG_RS19360 and NMAG_RS03875 and NMAG_RS13970 and NMAG_RS04940 and NMAG_RS14990 | -
Acetyl-CoA:acetyl-CoA C-acetyltransferase | 2 Acetyl-CoA <-> CoA + Acetoacetyl-CoA | cytosol | 2.3.1.9 | (NMAG_RS16490 and NMAG_RS11890 and NMAG_RS16050 and NMAG_RS13980 and NMAG_RS10115) or (NMAG_RS16490 and NMAG_RS02800 and NMAG_RS13980 and NMAG_RS19350 and NMAG_RS10115) | -
acyl-CoA dehydrogenase (octanoyl-CoA) | NADH + H+ + (2E)-Octenoyl-CoA -> NAD + Octanoyl-CoA | cytosol | - | NMAG_RS18700 and NMAG_RS14995 and NMAG_RS19365 and NMAG_RS10155 and NMAG_RS13985 and NMAG_RS11065 | -
acyl-CoA dehydrogenase (tetradecanoyl-CoA) | NADH + H+ + (2E)-Tetradecenoyl-CoA -> NAD + Myristoyl-CoA | cytosol | - | NMAG_RS18700 and NMAG_RS14995 and NMAG_RS19365 and NMAG_RS10155 and NMAG_RS13985 and NMAG_RS11065 | -
(S)-3-Hydroxybutanoyl-CoA hydro-lyase | (S)-3-Hydroxybutyryl-CoA <-> H2O + Crotonyl-CoA | cytosol | 4.2.1.-, 4.2.1.17, 4.2.1.55 | NMAG_RS14945 and NMAG_RS03850 and NMAG_RS13965 and NMAG_RS04925 and NMAG_RS03865 and NMAG_RS13700 and NMAG_RS16790 | -

Genes: NMAG_RS19360, NMAG_RS03875, NMAG_RS13970, NMAG_RS04940, NMAG_RS14990, NMAG_RS16490, NMAG_RS11890, NMAG_RS16050, NMAG_RS13980, NMAG_RS10115, NMAG_RS02800, NMAG_RS19350, NMAG_RS18700, NMAG_RS14995, NMAG_RS19365, NMAG_RS10155, NMAG_RS13985, NMAG_RS11065, NMAG_RS14945, NMAG_RS03850, NMAG_RS13965, NMAG_RS04925, NMAG_RS03865, NMAG_RS13700, NMAG_RS16790

Subsystem: Fatty Acid Degradation